Organism: Aristaeella lactis WTE2008, genome GCF_018118585.1 (Clostridia); 4 of 8 orthologous groups of one pathway present.

- PlsC, 1-acyl-sn-glycerol-3-phosphate acyltransferase (COG0204; EC 2.3.1.51): JYE50_RS00855 (WP_179138405.1, 213 aa), JYE50_RS03290 (WP_084094412.1, 253 aa)
  a 1-acyl-sn-glycero-3-phosphate + an acyl-CoA = a 1,2-diacyl-sn-glycero-3-phosphate + CoA
- CdsA, CDP-diglyceride synthetase (COG0575; EC 2.7.7.41): JYE50_RS13950 (WP_084096200.1, 272 aa)
  a 1,2-diacyl-sn-glycero-3-phosphate + CTP + H(+) = a CDP-1,2-diacyl-sn-glycerol + diphosphate
- PgsA, Phosphatidylglycerophosphate synthase (COG0558; EC 2.7.8.5): JYE50_RS11975 (WP_084097615.1, 177 aa), JYE50_RS12560 (WP_179138379.1, 197 aa)
  a CDP-1,2-diacyl-sn-glycerol + sn-glycerol 3-phosphate = a 1,2-diacyl-sn-glycero-3-phospho-(1'-sn-glycero-3'-phosphate) + CMP + H(+)
- PgpB, Membrane-associated phospholipid phosphatase (COG0671; EC 3.1.3.27): JYE50_RS07505 (WP_084096739.1, 313 aa)
  a 1,2-diacyl-sn-glycero-3-phospho-(1'-sn-glycero-3'-phosphate) + H2O = a 1,2-diacyl-sn-glycero-3-phospho-(1'-sn-glycerol) + phosphate
Not found in this genome: PlsB (COG2937), Cls (COG1502), Psd (COG0688), PgpA (COG1267)

Pathway or system: Phospholipid biosynthesis.
